A KEGG organism pathway
Organism: Lysinibacillus capsici (Prokaryotes > Bacteria > Bacilli > Lysinibacillus)
The steps and any description are KEGG's general ones. This genome's genes are matched to them by orthology.

[Reactions]
* 3-Hydroxyanthranilate => Cinnavalininate. 2 3-Hydroxyanthranilate + 4 Oxygen <=> Cinnavalininate + 2 Superoxide + 2 Hydrogen peroxide + 2 H+ (R02670, EC 1.11.1.6). Catalysed by catalase: ICJ70_03490, ICJ70_04540, ICJ70_20550, ICJ70_23385.
* Indole-3-acetaldehyde => Indole-3-acetate. Indole-3-acetaldehyde + NAD+ + H2O <=> Indole-3-acetate + NADH + H+ (R02678, EC 1.2.1.3). Catalysed by aldehyde dehydrogenase (NAD+): ICJ70_03310, ICJ70_16290, ICJ70_20530.
* (Indol-3-yl)acetamide => Indole-3-acetate. (Indol-3-yl)acetamide + H2O <=> Indole-3-acetate + Ammonia (R03096, EC 3.5.1.4). Catalysed by amidase: ICJ70_05445.
* 2-Oxoadipate => Glutaryl-CoA. 2-Oxoadipate + CoA + NAD+ <=> Glutaryl-CoA + CO2 + NADH + H+ (R01933, EC 1.2.1.-). Catalysed by dihydrolipoyl dehydrogenase: lpdA (ICJ70_09605), lpdA (ICJ70_13910), lpdA (ICJ70_20130), lpdA (ICJ70_20545); 2-oxoglutarate dehydrogenase E2 component (dihydrolipoamide succinyltransferase): odhB (ICJ70_12835).
* Acetoacetyl-CoA => Acetyl-CoA. 2 Acetyl-CoA <=> CoA + Acetoacetyl-CoA (R00238, EC 2.3.1.9). Catalysed by acetyl-CoA C-acetyltransferase: ICJ70_05210, ICJ70_18325, ICJ70_21630.
* 5-Hydroxyindoleacetaldehyde => 5-Hydroxyindoleacetate. 5-Hydroxyindoleacetaldehyde + NAD+ + H2O <=> 5-Hydroxyindoleacetate + H+ + NADH (R04903, EC 1.2.1.3). Catalysed by aldehyde dehydrogenase (NAD+): ICJ70_03310, ICJ70_16290, ICJ70_20530.
* Melatonin => 6-Hydroxymelatonin. Melatonin + [Reduced NADPH---hemoprotein reductase] + Oxygen <=> 6-Hydroxymelatonin + [Oxidized NADPH---hemoprotein reductase] + H2O (R03629, EC 1.14.14.1). Catalysed by cytochrome P450 / NADPH-cytochrome P450 reductase: ICJ70_08665.

Name of this pathway: Tryptophan metabolism - Lysinibacillus capsici
KEGG pathway lcap00380
Class: Metabolism > Amino acid metabolism
